Organism: Buttiauxella warmboldiae. Proteins placed by automatic annotation (unreviewed entries).

Sub-pathway: precorrin-2 from uroporphyrinogen III
Step 1 of 1: uroporphyrinogen-III C-methyltransferase (EC 2.1.1.107); precorrin-2 dehydrogenase (EC 1.3.1.76); sirohydrochlorin ferrochelatase (EC 4.99.1.4). Genes: cobA (EHN07_08365, A0A3N5DNA5)
  uroporphyrinogen III + 2 S-adenosyl-L-methionine = precorrin-2 + 2 S-adenosyl-L-homocysteine + H(+) [RHEA:32459]
  precorrin-2 + NAD(+) = sirohydrochlorin + NADH + 2 H(+) [RHEA:15613]
  siroheme + 2 H(+) = sirohydrochlorin + Fe(2+) [RHEA:24360]

Pathway: siroheme biosynthesis (porphyrin-containing compound metabolism) in Buttiauxella warmboldiae.
